Arginine biosynthesis in Xanthomonas campestris pv. campestris ATCC 33913

Genome GCF_000007145.1 (Gammaproteobacteria); 9 of 12 orthologous groups present.

- ArgB, N-acetylglutamate kinase (COG0548; EC 2.7.2.8): XCC_RS11695 (WP_011037389.1, 447 aa)
- ArgC, N-acetyl-gamma-glutamylphosphate reductase (COG0002; EC 1.2.1.38): XCC_RS11685 (WP_011037387.1, 316 aa)
- ArgD, Acetylornithine aminotransferase (COG4992; EC 2.6.1.11;EC 2.6.1.17): XCC_RS12385 (WP_011037523.1, 498 aa), XCC_RS17015 (WP_011038384.1, 408 aa)
- ArgE, Acetylornithine deacetylase (COG0624; EC 3.5.1.16): XCC_RS01485 (WP_011035539.1, 423 aa), XCC_RS07220 (WP_040941552.1, 376 aa), XCC_RS11700 (WP_011037390.1, 366 aa), XCC_RS14410 (WP_011037909.1, 497 aa)
- CarA, Carbamoylphosphate synthase small subunit (COG0505; EC 6.3.5.5): XCC_RS09590 (WP_011037011.1, 375 aa)
- CarB, Carbamoylphosphate synthase large subunit (COG0458; EC 6.3.5.5): XCC_RS09600 (WP_011037013.1, 1080 aa), XCC_RS10035 (WP_225443804.1, 330 aa)
- ArgF, Ornithine carbamoyltransferase (COG0078; EC 2.1.3.3): XCC_RS11715 (WP_011037393.1, 339 aa)
- ArgG, Argininosuccinate synthase (COG0137; EC 6.3.4.5): XCC_RS11705 (WP_011037391.1, 397 aa)
- ArgH, Argininosuccinate lyase (COG0165; EC 4.3.2.1): XCC_RS11680 (WP_011037386.1, 431 aa)
Not found in this genome: ArgA (COG1246), ArgJ (COG1364), ArgD (COG0160)
